Organism: Solanum lycopersicum
Source: MapMan bin assignment (MapMan store resource 539)

Genes assigned to this bin (16):
- LOC101245788 (AT-hook motif nuclear-localized protein 7)
- LOC101246253 (AT-hook motif nuclear-localized protein 3-like)
- LOC101247708 (AT-hook motif nuclear-localized protein 10)
- LOC101247787 (AT-hook motif nuclear-localized protein 1)
- LOC101252942 (AT-hook motif nuclear-localized protein 14)
- LOC101253210 (AT-hook motif nuclear-localized protein 5-like)
- LOC101253722 (AT-hook motif nuclear-localized protein 1)
- LOC101253830 (AT-hook motif nuclear-localized protein 9)
- LOC101254508 (AT-hook motif nuclear-localized protein 10-like)
- LOC101260750 (AT-hook motif nuclear-localized protein 1)
- LOC101265877 (AT-hook motif nuclear-localized protein 10)
- LOC101267017 (AT-hook motif nuclear-localized protein 10-like)
- Solyc00g500247
- Solyc08g007530
- Solyc08g077030
- Solyc08g080960

MapMan bin: RNA biosynthesis > transcriptional regulation > AHL transcription factor superfamily > clade-B transcription factor (AHL)
Identifier: 15.5.8.2
Parent bin: RNA biosynthesis > transcriptional regulation > AHL transcription factor superfamily
